KBase model GCF_001597285.1: Reactions with no subsystem (part 1 of 2)
Organism: Aquipseudomonas alcaligenes
218 reactions and 208 genes.

1. FACOAL160(ISO) (rxn05250_c0), EC 6.2.1.3
   ATP + CoA + fa6 -> PPi + AMP + fa6coa  (cytosol)
   Genes: fadD2 and A0T30_RS19125 and A0T30_RS08760 and fadD1 and A0T30_RS09235 and A0T30_RS12405 and A0T30_RS12400 and A0T30_RS12925

2. isohexadecanoyl-1-acylglycerol-3-phosphate O-acyltransferase (rxn10219_c0), EC 2.3.1.51
   fa6coa + 1-isohexadecanoyl-sn-glycerol 3-phosphate -> CoA + H+ + 1,2-diisohexadecanoyl-sn-glycerol 3-phosphate  (cytosol)
   Genes: A0T30_RS08630 and A0T30_RS02030 and A0T30_RS02055 and A0T30_RS07655 and A0T30_RS00490 and A0T30_RS14070

3. isohexadecanoyl-phosphatidate cytidylyltransferase (rxn10225_c0), EC 2.7.7.41
   CTP + 1,2-diisohexadecanoyl-sn-glycerol 3-phosphate <-> PPi + H+ + CDP-1,2-diisohexadecanoylglycerol  (cytosol)
   Genes: A0T30_RS07355 and A0T30_RS02025

4. isohexadecanoyl-CDPdiacylglycerol-serine O-phosphatidyltransferase (rxn10231_c0), EC 2.7.8.8
   L-Serine + CDP-1,2-diisohexadecanoylglycerol -> CMP + 2 H+ + Diisohexadecanoylphosphatidylserine  (cytosol)
   Genes: pssA

5. isohexadecanoyl-phosphatidylserine decarboxylase (rxn10237_c0), EC 4.1.1.65
   2 H+ + Diisohexadecanoylphosphatidylserine <-> CO2 + Diisohexadecanoylphosphatidylethanolamine  (cytosol)
   Genes: asd

6. isohexadecanoyl-CDPdiacylglycerol:sn-glycerol-3-phosphate 3-phosphatidyltransferase (rxn10264_c0), EC 2.7.8.5
   Glycerol-3-phosphate + CDP-1,2-diisohexadecanoylglycerol <-> CMP + Diisohexadecanoylphosphatidylglycerophosphate  (cytosol)
   Genes: A0T30_RS02050 and pgsA

7. isohexadecanoyl-Phosphatidylglycerophosphate phosphohydrolase (rxn10270_c0), EC 3.1.3.27
   H2O + Diisohexadecanoylphosphatidylglycerophosphate -> Phosphate + H+ + Diisohexadecanoylphosphatidylglycerol  (cytosol)
   Genes: A0T30_RS19455

8. isohexadecanoyl-cardiolipin synthase (rxn10342_c0)
   2 Diisohexadecanoylphosphatidylglycerol <-> Glycerol + Isohexadecanoylcardiolipin (B. subtilis)  (cytosol)
   Genes: A0T30_RS07690

9. stearoyl-cardiolipin synthase (rxn10336_c0)
   2 Phosphatidylglycerol dioctadecanoyl <-> Glycerol + Stearoylcardiolipin (B. subtilis)  (cytosol)
   Genes: A0T30_RS07690

10. isoheptadecanoyl-cardiolipin synthase (rxn10337_c0)
   2 Diisoheptadecanoylphosphatidylglycerol <-> Glycerol + Isoheptadecanoylcardiolipin (B. subtilis)  (cytosol)
   Genes: A0T30_RS07690

11. anteisoheptadecanoyl-cardiolipin synthase (rxn10338_c0)
   2 Dianteisoheptadecanoylphosphatidylglycerol <-> Glycerol + Anteisoheptadecanoylcardiolipin (B. subtilis)  (cytosol)
   Genes: A0T30_RS07690

12. myristoyl-cardiolipin synthase (rxn10335_c0)
   2 Phosphatidylglycerol ditetradecanoyl <-> Glycerol + Myristoylcardiolipin (B. subtilis)  (cytosol)
   Genes: A0T30_RS07690

13. isopentadecanoyl-cardiolipin synthase (rxn10340_c0)
   2 Diisopentadecanoylphosphatidylglycerol <-> Glycerol + Isopentadecanoylcardiolipin (B. subtilis)  (cytosol)
   Genes: A0T30_RS07690

14. palmitoyl-cardiolipin synthase (rxn10334_c0)
   2 Phosphatidylglycerol dihexadecanoyl <-> Glycerol + Palmitoylcardiolipin (B. subtilis)  (cytosol)
   Genes: A0T30_RS07690

15. isotetradecanoyl-cardiolipin synthase (rxn10339_c0)
   2 Diisotetradecanoylphosphatidylglycerol <-> Glycerol + Isotetradecanoylcardiolipin (B. subtilis)  (cytosol)
   Genes: A0T30_RS07690

16. anteisopentadecanoyl-cardiolipin synthase (rxn10341_c0)
   2 Dianteisopentadecanoylphosphatidylglycerol <-> Glycerol + Anteisopentadecanoylcardiolipin (B. subtilis)  (cytosol)
   Genes: A0T30_RS07690

17. GramNegativeBiomass auto biomass (bio1_biomass)
   35.5403 H2O + 40.1102 ATP + 0.00309647 NAD + 0.00309647 NADP + 0.00309647 CoA + 0.00309647 FAD + 0.00309647 Pyridoxal phosphate + 0.00309647 S-Adenosyl-L-methionine + 0.219088 L-Glutamate + 0.00309647 Heme + 0.00309647 Mn2+ + 0.50987 Glycine + 0.00309647 Zn2+ + 0.427934 L-Alanine + 0.135407 GTP + 0.285438 L-Lysine + 0.200831 L-Aspartate + 0.00309647 GSH + 0.00309647 Sulfate + 0.246697 L-Arginine + 0.0841036 CTP + 0.219088 L-Glutamine + 0.179456 L-Serine + 0.00309647 TPP + 0.00309647 Cu2+ + 0.127801 L-Methionine + 0.0908319 UTP + 0.00309647 Ca2+ + 0.0472019 L-Tryptophan + 0.154519 L-Phenylalanine + 0.120677 L-Tyrosine + 0.0761465 L-Cysteine + 0.00309647 Tetrahydrofolate + 0.00309647 Cl- + 0.375389 L-Leucine + 0.0110525 dATP + 0.00309647 Putrescine + 0.0792636 L-Histidine + 0.184355 L-Proline + 0.200831 L-Asparagine + 0.00309647 Co2+ + 0.352233 L-Valine + 0.211073 L-Threonine + 0.00309647 Calomide + 0.00309647 10-Formyltetrahydrofolate + 0.00309647 K+ + 0.00309647 Riboflavin + 0.0209837 dGTP + 0.00309647 Mg + 0.00309647 Spermidine + 0.241799 L-Isoleucine + 0.00309647 5-Methyltetrahydrofolate + 0.0209837 dCTP + 0.0110525 TTP + 0.00309647 Siroheme + 0.0250106 Bactoprenyl diphosphate + 0.00309647 Fe2+ + 0.00309647 fe3 + 0.00309647 ACP + 0.00309647 2-Demethylmenaquinone 8 + 0.0250106 core oligosaccharide lipid A + 0.00309647 Menaquinone 8 + 0.010648 phosphatidylethanolamine dioctadecanoyl + 0.010648 Phosphatidylglycerol dioctadecanoyl + 0.00309647 Ubiquinone-8 + 0.0250106 Peptidoglycan polymer (n subunits) + 0.010648 Diisoheptadecanoylphosphatidylethanolamine + 0.010648 Dianteisoheptadecanoylphosphatidylethanolamine + 0.010648 Diisoheptadecanoylphosphatidylglycerol + 0.010648 Dianteisoheptadecanoylphosphatidylglycerol + 0.010648 Stearoylcardiolipin (B. subtilis) + 0.010648 Isoheptadecanoylcardiolipin (B. subtilis) + 0.010648 Anteisoheptadecanoylcardiolipin (B. subtilis) + Protein biosynthesis + DNA replication + RNA transcription -> 40 ADP + 39.9969 Phosphate + 0.484591 PPi + 40 H+ + 0.00309647 Dimethylbenzimidazole + 0.00309647 Cobinamide + Biomass + 0.00309647 apo-ACP + 0.0250106 Peptidoglycan polymer (n-1 subunits)  (cytosol)

18. Peptidoglycan subunit synthesis (rxn10199_c0)
   Undecaprenyl-diphospho-N-acetylmuramoyl--N-acetylglucosamine-L-ala-D-glu-meso-2-6-diaminopimeloyl-D-ala-D-ala + Peptidoglycan polymer (n-1 subunits) <-> Bactoprenyl diphosphate + Peptidoglycan polymer (n subunits)  (cytosol)
   Genes: A0T30_RS04360 and pbpC and mrcB

19. isohexadecanoyl-Diacylglycerol kinase (rxn10258_c0), EC 2.7.1.107
   ATP + 1,2-Diisohexadecanoyl-sn-glycerol <-> ADP + 1,2-diisohexadecanoyl-sn-glycerol 3-phosphate  (cytosol)
   Genes: A0T30_RS17000

20. isohexadecanoyl-glycerol-3-phosphate O-acyltransferase (rxn10210_c0), EC 2.3.1.15
   Glycerol-3-phosphate + fa6coa -> CoA + 1-isohexadecanoyl-sn-glycerol 3-phosphate  (cytosol)
   Genes: plsB or (plsY and plsX)

21. 14-methyl-pentadecanoyl-ACP:[acyl-carrier-protein] transferase (rxn05456_c0), EC 2.3.1.0
   CoA + 2 H+ + 14-methyl-pentadecanoyl-ACP <-> fa6coa + ACP  (cytosol)
   Genes: fabD and A0T30_RS17215

22. [Acyl-carrier-protein] acetyltransferase (rxn05457_c0)
   CoA + Myristoyl-ACP <-> Myristoyl-CoA + ACP  (cytosol)
   Genes: fabD and A0T30_RS17215

23. myristoyl-glycerol-3-phosphate O-acyltransferase (rxn10203_c0), EC 2.3.1.15
   Glycerol-3-phosphate + Myristoyl-CoA -> CoA + 1-tetradecanoyl-sn-glycerol 3-phosphate  (cytosol)
   Genes: plsB or (plsY and plsX)

24. myristoyl-1-acylglycerol-3-phosphate O-acyltransferase (rxn10212_c0), EC 2.3.1.51
   H+ + Myristoyl-CoA + 1-tetradecanoyl-sn-glycerol 3-phosphate -> CoA + 1,2-ditetradecanoyl-sn-glycerol 3-phosphate  (cytosol)
   Genes: A0T30_RS08630 and A0T30_RS02030 and A0T30_RS02055 and A0T30_RS07655 and A0T30_RS00490 and A0T30_RS14070

25. stearyl-ACP:[acyl-carrier-protein] transferase (rxn05459_c0), EC 2.3.1.3
   CoA + H+ + Octodecanoyl-ACP <-> strcoa + ACP  (cytosol)
   Genes: fabD and A0T30_RS17215

26. stearoyl-1-acylglycerol-3-phosphate O-acyltransferase (rxn10213_c0), EC 2.3.1.51
   H+ + strcoa + 1-octadecanoyl-sn-glycerol 3-phosphate -> CoA + 1,2-dioctadecanoyl-sn-glycerol 3-phosphate  (cytosol)
   Genes: A0T30_RS08630 and A0T30_RS02030 and A0T30_RS02055 and A0T30_RS07655 and A0T30_RS00490 and A0T30_RS14070

27. 13-methyl-tetra-decanoyl-ACP:[acyl-carrier-protein] transferase (rxn05453_c0), EC 2.3.1.0
   CoA + 2 H+ + 13-methyl-tetra-decanoyl-ACP <-> fa3coa + ACP  (cytosol)
   Genes: fabD and A0T30_RS17215

28. isopentadecanoyl-glycerol-3-phosphate O-acyltransferase (rxn10208_c0), EC 2.3.1.15
   Glycerol-3-phosphate + fa3coa -> CoA + 1-isopentadecanoyl-sn-glycerol 3-phosphate  (cytosol)
   Genes: plsB or (plsY and plsX)

29. isopentadecanoyl-1-acylglycerol-3-phosphate O-acyltransferase (rxn10217_c0), EC 2.3.1.51
   fa3coa + 1-isopentadecanoyl-sn-glycerol 3-phosphate -> CoA + H+ + 1,2-diisopentadecanoyl-sn-glycerol 3-phosphate  (cytosol)
   Genes: A0T30_RS08630 and A0T30_RS02030 and A0T30_RS02055 and A0T30_RS07655 and A0T30_RS00490 and A0T30_RS14070

30. isopentadecanoyl-Diacylglycerol kinase (rxn10256_c0), EC 2.7.1.107
   ATP + 1,2-Diisopentadecanoyl-sn-glycerol <-> ADP + 1,2-diisopentadecanoyl-sn-glycerol 3-phosphate  (cytosol)
   Genes: A0T30_RS17000

31. isopentadecanoyl-phosphatidate cytidylyltransferase (rxn10223_c0), EC 2.7.7.41
   CTP + 1,2-diisopentadecanoyl-sn-glycerol 3-phosphate <-> PPi + H+ + CDP-1,2-diisopentadecanoylglycerol  (cytosol)
   Genes: A0T30_RS07355 and A0T30_RS02025

32. isopentadecanoyl-CDPdiacylglycerol:sn-glycerol-3-phosphate 3-phosphatidyltransferase (rxn10262_c0), EC 2.7.8.5
   Glycerol-3-phosphate + CDP-1,2-diisopentadecanoylglycerol <-> CMP + Diisopentadecanoylphosphatidylglycerophosphate  (cytosol)
   Genes: A0T30_RS02050 and pgsA

33. isopentadecanoyl-Phosphatidylglycerophosphate phosphohydrolase (rxn10268_c0), EC 3.1.3.27
   H2O + Diisopentadecanoylphosphatidylglycerophosphate -> Phosphate + H+ + Diisopentadecanoylphosphatidylglycerol  (cytosol)
   Genes: A0T30_RS19455

34. isopentadecanoyl-CDPdiacylglycerol-serine O-phosphatidyltransferase (rxn10229_c0), EC 2.7.8.8
   L-Serine + CDP-1,2-diisopentadecanoylglycerol -> CMP + 2 H+ + Diisopentadecanoylphosphatidylserine  (cytosol)
   Genes: pssA

35. isopentadecanoyl-phosphatidylserine decarboxylase (rxn10235_c0), EC 4.1.1.65
   2 H+ + Diisopentadecanoylphosphatidylserine <-> CO2 + Diisopentadecanoylphosphatidylethanolamine  (cytosol)
   Genes: asd

36. 2-methylbutanoyl-CoA:[acyl-carrier-protein] transferase (rxn05358_c0), EC 2.3.1.0
   2-Methylbutyryl-CoA + ACP <-> CoA + H+ + 2-methylbutyryl-ACP  (cytosol)
   Genes: fabD and A0T30_RS17215

37. 4-methyl-3-oxo-hexanoyl-ACP:malonyl-[acyl-carrier-protein] C-acyltransferase (decarboxylating) (rxn05359_c0), EC 2.3.1.0
   Malonyl-acyl-carrierprotein- + 2-methylbutyryl-ACP -> CO2 + ACP + 4-methyl-3-oxo-hexanoyl-ACP  (cytosol)
   Genes: A0T30_RS15710 and A0T30_RS00290 and A0T30_RS17180 and fabF

38. 2-methylpropionyl-CoA:[acyl-carrier-protein] transferase (rxn05408_c0), EC 2.3.1.0
   Isobutyryl-CoA + ACP <-> CoA + H+ + isobutyryl-ACP  (cytosol)
   Genes: fabD and A0T30_RS17215

39. 2-methylpropionyl-ACP:malonyl-[acyl-carrier-protein] C-acyltransferase (decarboxylating) (rxn05409_c0), EC 2.3.1.0
   Malonyl-acyl-carrierprotein- + isobutyryl-ACP -> CO2 + ACP + 4-methyl-3-oxo-pentanoyl-ACP  (cytosol)
   Genes: A0T30_RS15710 and A0T30_RS00290 and A0T30_RS17180 and fabF

40. 14-methyl-hexa-decanoyl-ACP:[acyl-carrier-protein] transferase (rxn05452_c0), EC 2.3.1.0
   CoA + 2 H+ + 14-methyl-hexa-decanoyl-ACP <-> fa12coa + ACP  (cytosol)
   Genes: fabD and A0T30_RS17215

41. anteisoheptadecanoyl-1-acylglycerol-3-phosphate O-acyltransferase (rxn10215_c0), EC 2.3.1.51
   fa12coa + 1-anteisoheptadecanoyl-sn-glycerol 3-phosphate -> CoA + H+ + 1,2-dianteisoheptadecanoyl-sn-glycerol 3-phosphate  (cytosol)
   Genes: A0T30_RS08630 and A0T30_RS02030 and A0T30_RS02055 and A0T30_RS07655 and A0T30_RS00490 and A0T30_RS14070

42. anteisoheptadecanoyl-Diacylglycerol kinase (rxn10254_c0), EC 2.7.1.107
   ATP + 1,2-Dianteisoheptadecanoyl-sn-glycerol <-> ADP + 1,2-dianteisoheptadecanoyl-sn-glycerol 3-phosphate  (cytosol)
   Genes: A0T30_RS17000

43. anteisoheptadecanoyl-phosphatidate cytidylyltransferase (rxn10221_c0), EC 2.7.7.41
   CTP + 1,2-dianteisoheptadecanoyl-sn-glycerol 3-phosphate <-> PPi + H+ + CDP-1,2-dianteisoheptadecanoylglycerol  (cytosol)
   Genes: A0T30_RS07355 and A0T30_RS02025

44. anteisoheptadecanoyl-CDPdiacylglycerol-serine O-phosphatidyltransferase (rxn10227_c0), EC 2.7.8.8
   L-Serine + CDP-1,2-dianteisoheptadecanoylglycerol -> CMP + 2 H+ + Dianteisoheptadecanoylphosphatidylserine  (cytosol)
   Genes: pssA

45. anteisoheptadecanoyl-phosphatidylserine decarboxylase (rxn10233_c0), EC 4.1.1.65
   2 H+ + Dianteisoheptadecanoylphosphatidylserine <-> CO2 + Dianteisoheptadecanoylphosphatidylethanolamine  (cytosol)
   Genes: asd

46. anteisoheptadecanoyl-CDPdiacylglycerol:sn-glycerol-3-phosphate 3-phosphatidyltransferase (rxn10260_c0), EC 2.7.8.5
   Glycerol-3-phosphate + CDP-1,2-dianteisoheptadecanoylglycerol <-> CMP + Dianteisoheptadecanoylphosphatidylglycerophosphate  (cytosol)
   Genes: A0T30_RS02050 and pgsA

47. anteisoheptadecanoyl-Phosphatidylglycerophosphate phosphohydrolase (rxn10266_c0), EC 3.1.3.27
   H2O + Dianteisoheptadecanoylphosphatidylglycerophosphate -> Phosphate + H+ + Dianteisoheptadecanoylphosphatidylglycerol  (cytosol)
   Genes: A0T30_RS19455

48. anteisoheptadecanoyl-glycerol-3-phosphate O-acyltransferase (rxn10206_c0), EC 2.3.1.15
   Glycerol-3-phosphate + fa12coa -> CoA + 1-anteisoheptadecanoyl-sn-glycerol 3-phosphate  (cytosol)
   Genes: plsB or (plsY and plsX)

49. 12-methyl-tetra-decanoyl-ACP:[acyl-carrier-protein] transferase (rxn05451_c0), EC 2.3.1.0
   CoA + 2 H+ + 12-methyl-tetra-decanoyl-ACP <-> fa4coa + ACP  (cytosol)
   Genes: fabD and A0T30_RS17215

50. anteisopentadecanoyl-glycerol-3-phosphate O-acyltransferase (rxn10209_c0), EC 2.3.1.15
   Glycerol-3-phosphate + fa4coa -> CoA + 1-anteisopentadecanoyl-sn-glycerol 3-phosphate  (cytosol)
   Genes: plsB or (plsY and plsX)

51. anteisopentadecanoyl-1-acylglycerol-3-phosphate O-acyltransferase (rxn10218_c0), EC 2.3.1.51
   fa4coa + 1-anteisopentadecanoyl-sn-glycerol 3-phosphate -> CoA + H+ + 1,2-dianteisopentadecanoyl-sn-glycerol 3-phosphate  (cytosol)
   Genes: A0T30_RS08630 and A0T30_RS02030 and A0T30_RS02055 and A0T30_RS07655 and A0T30_RS00490 and A0T30_RS14070

52. anteisopentadecanoyl-phosphatidate cytidylyltransferase (rxn10224_c0), EC 2.7.7.41
   CTP + 1,2-dianteisopentadecanoyl-sn-glycerol 3-phosphate <-> PPi + H+ + CDP-1,2-dianteisopentadecanoylglycerol  (cytosol)
   Genes: A0T30_RS07355 and A0T30_RS02025

53. anteisopentadecanoyl-CDPdiacylglycerol-serine O-phosphatidyltransferase (rxn10230_c0), EC 2.7.8.8
   L-Serine + CDP-1,2-dianteisopentadecanoylglycerol -> CMP + 2 H+ + Dianteisopentadecanoylphosphatidylserine  (cytosol)
   Genes: pssA

54. anteisopentadecanoyl-phosphatidylserine decarboxylase (rxn10236_c0), EC 4.1.1.65
   2 H+ + Dianteisopentadecanoylphosphatidylserine <-> CO2 + Dianteisopentadecanoylphosphatidylethanolamine  (cytosol)
   Genes: asd

55. anteisopentadecanoyl-CDPdiacylglycerol:sn-glycerol-3-phosphate 3-phosphatidyltransferase (rxn10263_c0), EC 2.7.8.5
   Glycerol-3-phosphate + CDP-1,2-dianteisopentadecanoylglycerol <-> CMP + Dianteisopentadecanoylphosphatidylglycerophosphate  (cytosol)
   Genes: A0T30_RS02050 and pgsA

56. anteisopentadecanoyl-Phosphatidylglycerophosphate phosphohydrolase (rxn10269_c0), EC 3.1.3.27
   H2O + Dianteisopentadecanoylphosphatidylglycerophosphate -> Phosphate + H+ + Dianteisopentadecanoylphosphatidylglycerol  (cytosol)
   Genes: A0T30_RS19455

57. anteisopentadecanoyl-Diacylglycerol kinase (rxn10257_c0), EC 2.7.1.107
   ATP + 1,2-Dianteisopentadecanoyl-sn-glycerol <-> ADP + 1,2-dianteisopentadecanoyl-sn-glycerol 3-phosphate  (cytosol)
   Genes: A0T30_RS17000

58. 12-methyl-tridecanoyl-ACP:[acyl-carrier-protein] transferase (rxn05455_c0), EC 2.3.1.0
   CoA + 2 H+ + 12-methyl-tridecanoyl-ACP <-> fa1coa + ACP  (cytosol)
   Genes: fabD and A0T30_RS17215

59. isotetradecanoyl-1-acylglycerol-3-phosphate O-acyltransferase (rxn10216_c0), EC 2.3.1.51
   fa1coa + 1-isotetradecanoyl-sn-glycerol 3-phosphate -> CoA + H+ + 1,2-diisotetradecanoyl-sn-glycerol 3-phosphate  (cytosol)
   Genes: A0T30_RS08630 and A0T30_RS02030 and A0T30_RS02055 and A0T30_RS07655 and A0T30_RS00490 and A0T30_RS14070

60. isotetradecanoyl-phosphatidate cytidylyltransferase (rxn10222_c0), EC 2.7.7.41
   CTP + 1,2-diisotetradecanoyl-sn-glycerol 3-phosphate <-> PPi + H+ + CDP-1,2-diisotetradecanoylglycerol  (cytosol)
   Genes: A0T30_RS07355 and A0T30_RS02025

61. isotetradecanoyl-CDPdiacylglycerol-serine O-phosphatidyltransferase (rxn10228_c0), EC 2.7.8.8
   L-Serine + CDP-1,2-diisotetradecanoylglycerol -> CMP + 2 H+ + Diisotetradecanoylphosphatidylserine  (cytosol)
   Genes: pssA

62. isotetradecanoyl-phosphatidylserine decarboxylase (rxn10234_c0), EC 4.1.1.65
   2 H+ + Diisotetradecanoylphosphatidylserine <-> CO2 + Diisotetradecanoylphosphatidylethanolamine  (cytosol)
   Genes: asd

63. isotetradecanoyl-CDPdiacylglycerol:sn-glycerol-3-phosphate 3-phosphatidyltransferase (rxn10261_c0), EC 2.7.8.5
   Glycerol-3-phosphate + CDP-1,2-diisotetradecanoylglycerol <-> CMP + Diisotetradecanoylphosphatidylglycerophosphate  (cytosol)
   Genes: A0T30_RS02050 and pgsA

64. isotetradecanoyl-Phosphatidylglycerophosphate phosphohydrolase (rxn10267_c0), EC 3.1.3.27
   H2O + Diisotetradecanoylphosphatidylglycerophosphate -> Phosphate + H+ + Diisotetradecanoylphosphatidylglycerol  (cytosol)
   Genes: A0T30_RS19455

65. isotetradecanoyl-Diacylglycerol kinase (rxn10255_c0), EC 2.7.1.107
   ATP + 1,2-Diisotetradecanoyl-sn-glycerol <-> ADP + 1,2-diisotetradecanoyl-sn-glycerol 3-phosphate  (cytosol)
   Genes: A0T30_RS17000

66. isotetradecanoyl-glycerol-3-phosphate O-acyltransferase (rxn10207_c0), EC 2.3.1.15
   Glycerol-3-phosphate + fa1coa -> CoA + 1-isotetradecanoyl-sn-glycerol 3-phosphate  (cytosol)
   Genes: plsB or (plsY and plsX)

67. 15-methyl-hexa-decanoyl-ACP:[acyl-carrier-protein] transferase (rxn05454_c0), EC 2.3.1.0
   CoA + 2 H+ + 15-methyl-hexa-decanoyl-ACP <-> fa11coa + ACP  (cytosol)
   Genes: fabD and A0T30_RS17215

68. isoheptadecanoyl-glycerol-3-phosphate O-acyltransferase (rxn10205_c0), EC 2.3.1.15
   Glycerol-3-phosphate + fa11coa -> CoA + 1-isoheptadecanoyl-sn-glycerol 3-phosphate  (cytosol)
   Genes: plsB or (plsY and plsX)

69. isoheptadecanoyl-1-acylglycerol-3-phosphate O-acyltransferase (rxn10214_c0), EC 2.3.1.51
   fa11coa + 1-isoheptadecanoyl-sn-glycerol 3-phosphate -> CoA + H+ + 1,2-diisoheptadecanoyl-sn-glycerol 3-phosphate  (cytosol)
   Genes: A0T30_RS08630 and A0T30_RS02030 and A0T30_RS02055 and A0T30_RS07655 and A0T30_RS00490 and A0T30_RS14070

70. isoheptadecanoyl-Diacylglycerol kinase (rxn10253_c0), EC 2.7.1.107
   ATP + 1,2-Diisoheptadecanoyl-sn-glycerol <-> ADP + 1,2-diisoheptadecanoyl-sn-glycerol 3-phosphate  (cytosol)
   Genes: A0T30_RS17000

71. isoheptadecanoyl-phosphatidate cytidylyltransferase (rxn10220_c0), EC 2.7.7.41
   CTP + 1,2-diisoheptadecanoyl-sn-glycerol 3-phosphate <-> PPi + H+ + CDP-1,2-diisoheptadecanoylglycerol  (cytosol)
   Genes: A0T30_RS07355 and A0T30_RS02025

72. isoheptadecanoyl-CDPdiacylglycerol-serine O-phosphatidyltransferase (rxn10226_c0), EC 2.7.8.8
   L-Serine + CDP-1,2-diisoheptadecanoylglycerol -> CMP + 2 H+ + Diisoheptadecanoylphosphatidylserine  (cytosol)
   Genes: pssA

73. isoheptadecanoyl-phosphatidylserine decarboxylase (rxn10232_c0), EC 4.1.1.65
   2 H+ + Diisoheptadecanoylphosphatidylserine <-> CO2 + Diisoheptadecanoylphosphatidylethanolamine  (cytosol)
   Genes: asd

74. isoheptadecanoyl-CDPdiacylglycerol:sn-glycerol-3-phosphate 3-phosphatidyltransferase (rxn10259_c0), EC 2.7.8.5
   Glycerol-3-phosphate + CDP-1,2-diisoheptadecanoylglycerol <-> CMP + Diisoheptadecanoylphosphatidylglycerophosphate  (cytosol)
   Genes: A0T30_RS02050 and pgsA

75. isoheptadecanoyl-Phosphatidylglycerophosphate phosphohydrolase (rxn10265_c0), EC 3.1.3.27
   H2O + Diisoheptadecanoylphosphatidylglycerophosphate -> Phosphate + H+ + Diisoheptadecanoylphosphatidylglycerol  (cytosol)
   Genes: A0T30_RS19455

76. 3-methylbutanoyl-CoA:[acyl-carrier-protein] transferase (rxn05383_c0), EC 2.3.1.0
   Isovaleryl-CoA + ACP <-> CoA + H+ + isovaleryl-ACP  (cytosol)
   Genes: fabD and A0T30_RS17215

77. 3-methylbutanoyl-ACP:malonyl-[acyl-carrier-protein] C-acyltransferase (decarboxylating) (rxn05384_c0), EC 2.3.1.0
   Malonyl-acyl-carrierprotein- + isovaleryl-ACP -> CO2 + ACP + 5-methyl-3-oxo-hexanoyl-ACP  (cytosol)
   Genes: A0T30_RS15710 and A0T30_RS00290 and A0T30_RS17180 and fabF

78. 5-methyl-3-oxo-hexanoyl-ACP:NADP+ oxidoreductase (rxn05385_c0), EC 1.1.1.0
   NADPH + H+ + 5-methyl-3-oxo-hexanoyl-ACP <-> NADP + 5-methyl-3-hydroxy-hexanoyl-ACP  (cytosol)
   Genes: A0T30_RS17930 and A0T30_RS17150 and A0T30_RS19620 and A0T30_RS17200 and A0T30_RS08890 and fabG

79. 5-methyl-3-hydroxy-hexanoyl-ACP hydro-lyase (rxn05386_c0), EC 4.2.1.0
   5-methyl-3-hydroxy-hexanoyl-ACP -> H2O + 5-methyl-trans-hex-2-enoyl-ACP  (cytosol)

80. 5-methyl-trans-hex-2-enoyl-ACP:NAD+ oxidoreductase (A-specific) (rxn05439_c0), EC 1.3.1.0
   NADH + H+ + 5-methyl-trans-hex-2-enoyl-ACP -> NAD + 5-methyl-hexanoyl-ACP  (cytosol)
   Genes: fabI

81. 5-methyl-hexanoyl-ACP:malonyl-[acyl-carrier-protein] C-acyltransferase (decarboxylating) (rxn05388_c0), EC 2.3.1.0
   Malonyl-acyl-carrierprotein- + 5-methyl-hexanoyl-ACP -> CO2 + ACP + 7-methyl-3-oxo-octanoyl-ACP  (cytosol)
   Genes: A0T30_RS15710 and A0T30_RS00290 and A0T30_RS17180 and fabF

82. 7-methyl-3-oxo-octanoyl-ACP:NADP+ oxidoreductase (rxn05389_c0), EC 1.1.1.0
   NADPH + H+ + 7-methyl-3-oxo-octanoyl-ACP <-> NADP + 7-methyl-3-hydroxy-octanoyl-ACP  (cytosol)
   Genes: A0T30_RS17930 and A0T30_RS17150 and A0T30_RS19620 and A0T30_RS17200 and A0T30_RS08890 and fabG

83. 7-methyl-3-hydroxy-octanoyl-ACP hydro-lyase (rxn05390_c0), EC 4.2.1.0
   7-methyl-3-hydroxy-octanoyl-ACP -> H2O + 7-methyl-trans-oct-2-enoyl-ACP  (cytosol)

84. 7-methyl-trans-oct-2-enoyl-ACP:NAD+ oxidoreductase (A-specific) (rxn05440_c0), EC 1.3.1.0
   NADH + H+ + 7-methyl-trans-oct-2-enoyl-ACP -> NAD + 7-methyl-octanoyl-ACP  (cytosol)
   Genes: fabI

85. 7-methyl-octanoyl-ACP:malonyl-[acyl-carrier-protein] C-acyltransferase (decarboxylating) (rxn05392_c0), EC 2.3.1.0
   Malonyl-acyl-carrierprotein- + 7-methyl-octanoyl-ACP -> CO2 + ACP + 9-methyl-3-oxo-decanoyl-ACP  (cytosol)
   Genes: A0T30_RS15710 and A0T30_RS00290 and A0T30_RS17180 and fabF

86. 9-methyl-3-oxo-decanoyl-ACP:NADP+ oxidoreductase (rxn05393_c0), EC 1.1.1.0
   NADPH + H+ + 9-methyl-3-oxo-decanoyl-ACP <-> NADP + 9-methyl-3-hydroxy-decanoyl-ACP  (cytosol)
   Genes: A0T30_RS17930 and A0T30_RS17150 and A0T30_RS19620 and A0T30_RS17200 and A0T30_RS08890 and fabG

87. 9-methyl-3-hydroxy-decanoyl-ACP hydro-lyase (rxn05394_c0), EC 4.2.1.0
   9-methyl-3-hydroxy-decanoyl-ACP -> H2O + 9-methyl-trans-dec-2-enoyl-ACP  (cytosol)

88. 9-methyl-trans-dec-2-enoyl-ACP:NAD+ oxidoreductase (A-specific) (rxn05441_c0), EC 1.3.1.0
   NADH + H+ + 9-methyl-trans-dec-2-enoyl-ACP -> NAD + 9-methyl-decanoyl-ACP  (cytosol)
   Genes: fabI

89. 9-methyl-decanoyl-ACP:malonyl-[acyl-carrier-protein] C-acyltransferase (decarboxylating) (rxn05396_c0), EC 2.3.1.0
   Malonyl-acyl-carrierprotein- + 9-methyl-decanoyl-ACP -> CO2 + ACP + 11-methyl-3-oxo-dodecanoyl-ACP  (cytosol)
   Genes: A0T30_RS15710 and A0T30_RS00290 and A0T30_RS17180 and fabF

90. 11-methyl-3-oxo-dodecanoyl-ACP:NADP+ oxidoreductase (rxn05397_c0), EC 1.1.1.0
   NADPH + H+ + 11-methyl-3-oxo-dodecanoyl-ACP <-> NADP + 11-methyl-3-hydroxy-dodecanoyl-ACP  (cytosol)
   Genes: A0T30_RS17930 and A0T30_RS17150 and A0T30_RS19620 and A0T30_RS17200 and A0T30_RS08890 and fabG

91. 11-methyl-3-hydroxy-dodecanoyl-ACP hydro-lyase (rxn05398_c0), EC 4.2.1.0
   11-methyl-3-hydroxy-dodecanoyl-ACP -> H2O + 11-methyl-trans-dodec-2-enoyl-ACP  (cytosol)

92. 11-methyl-trans-dodec-2-enoyl-ACP:NAD+ oxidoreductase (A-specific) (rxn05442_c0), EC 1.3.1.0
   NADH + H+ + 11-methyl-trans-dodec-2-enoyl-ACP -> NAD + 11-methyl-dodecanoyl-ACP  (cytosol)
   Genes: fabI

93. 11-methyl-dodecanoyl-ACP:malonyl-[acyl-carrier-protein] C-acyltransferase (decarboxylating) (rxn05400_c0), EC 2.3.1.0
   Malonyl-acyl-carrierprotein- + 11-methyl-dodecanoyl-ACP -> CO2 + ACP + 13-methyl-3-oxo-tetra-decanoyl-ACP  (cytosol)
   Genes: A0T30_RS15710 and A0T30_RS00290 and A0T30_RS17180 and fabF

94. 13-methyl-3-oxo-tetra-decanoyl-ACP:NADP+ oxidoreductase (rxn05401_c0), EC 1.1.1.0
   NADPH + H+ + 13-methyl-3-oxo-tetra-decanoyl-ACP <-> NADP + 13-methyl-3-hydroxy-tetra-decanoyl-ACP  (cytosol)
   Genes: A0T30_RS17930 and A0T30_RS19620 and A0T30_RS17150 and A0T30_RS17200 and A0T30_RS08890 and fabG

95. 13-methyl-3-hydroxy-tetra-decanoyl-ACP hydro-lyase (rxn05402_c0), EC 4.2.1.0
   13-methyl-3-hydroxy-tetra-decanoyl-ACP -> H2O + 13-methyl-trans-tetra-dec-2-enoyl-ACP  (cytosol)

96. 13-methyl-trans-tetra-dec-2-enoyl-ACP:NAD+ oxidoreductase (A-specific) (rxn05443_c0), EC 1.3.1.0
   NADH + H+ + 13-methyl-trans-tetra-dec-2-enoyl-ACP -> NAD + 13-methyl-tetra-decanoyl-ACP  (cytosol)
   Genes: fabI

97. 13-methyl-tetra-decanoyl-ACP:malonyl-[acyl-carrier-protein] C-acyltransferase (decarboxylating) (rxn05404_c0), EC 2.3.1.0
   Malonyl-acyl-carrierprotein- + 13-methyl-tetra-decanoyl-ACP -> CO2 + ACP + 15-methyl-3-oxo-hexa-decanoyl-ACP  (cytosol)
   Genes: A0T30_RS15710 and A0T30_RS00290 and A0T30_RS17180 and fabF

98. 15-methyl-3-oxo-hexa-decanoyl-ACP:NADP+ oxidoreductase (rxn05405_c0), EC 1.1.1.0
   NADPH + H+ + 15-methyl-3-oxo-hexa-decanoyl-ACP <-> NADP + 15-methyl-3-hydroxy-hexa-decanoyl-ACP  (cytosol)
   Genes: A0T30_RS17930 and A0T30_RS17150 and A0T30_RS19620 and A0T30_RS17200 and A0T30_RS08890 and fabG

99. 15-methyl-3-hydroxy-hexa-decanoyl-ACP hydro-lyase (rxn05406_c0), EC 4.2.1.0
   15-methyl-3-hydroxy-hexa-decanoyl-ACP -> H2O + 15-methyl-trans-hexa-dec-2-enoyl-ACP  (cytosol)

100. 15-methyl-trans-hexa-dec-2-enoyl-ACP:NAD+ oxidoreductase (A-specific) (rxn05444_c0), EC 1.3.1.0
   NADH + H+ + 15-methyl-trans-hexa-dec-2-enoyl-ACP -> NAD + 15-methyl-hexa-decanoyl-ACP  (cytosol)
   Genes: fabI

101. 4-methyl-3-oxo-pentanoyl-ACP:NADP+ oxidoreductase (rxn05410_c0), EC 1.1.1.0
   NADPH + H+ + 4-methyl-3-oxo-pentanoyl-ACP <-> NADP + 4-methyl-3-hydroxy-pentanoyl-ACP  (cytosol)
   Genes: A0T30_RS17930 and A0T30_RS19620 and A0T30_RS17150 and A0T30_RS17200 and A0T30_RS08890 and fabG